Organism: Cucumis sativus
Source: MapMan bin assignment (MapMan store resource 536)

Transporter (9):
csav3_3g041710, csav3_5g013380, csav3_1g004350, csav3_1g032010, csav3_2g009700, csav3_1g007160, csav3_2g009610, csav3_4g029470, csav3_5g028620

Regulatory protein kinase (2):
csav3_2g002730 csav3_1g036980

Regulatory protein (1):
csav3_5g038720

MapMan bin: Phytohormone action > auxin > transport > polar auxin transport system
Identifier: 11.2.4.1
Parent bin: Phytohormone action > auxin > transport
Child terms with annotated genes: Phytohormone action > auxin > transport > polar auxin transport system > auxin transporter (PIN) (9); Phytohormone action > auxin > transport > polar auxin transport system > regulatory protein kinase (PINOID) (2); Phytohormone action > auxin > transport > polar auxin transport system > regulatory protein (BIG) (1)
